Pathway: Sphingolipid metabolism - Actinotignum timonense
KEGG pathway atim00600
Organism: Actinotignum timonense (Prokaryotes > Bacteria > Actinomycetota > Actinotignum)
The steps and any description are KEGG's general ones. This genome's genes are matched to them by orthology.
Class: Metabolism > Lipid metabolism

## Reactions
- Digalactosylceramide => Galactosylceramide. Digalactosylceramide + H2O <=> Galactosylceramide + D-Galactose (R04019, EC 3.2.1.22). Catalysed by alpha-galactosidase: CYJ17_0004665.
- GM4 => Galactosylceramide. Galactosylceramide + N-Acetylneuraminate <=> GM4 + H2O (R04018, EC 3.2.1.18). Catalysed by sialidase-1: CYJ17_0005620, CYJ17_0005625.
- alpha-D-Galactosyl-(1->4)-beta-D-galactosyl-(1->4)-beta-D-glucosyl-(1<->1)-ceramide => Lactosylceramide. alpha-D-Galactosyl-(1->4)-beta-D-galactosyl-(1->4)-beta-D-glucosyl-(1<->1)-ceramide + H2O <=> D-Galactose + Lactosylceramide (R03618, EC 3.2.1.22). Catalysed by alpha-galactosidase: CYJ17_0004665.
- GM3 => Lactosylceramide. Lactosylceramide + N-Acetylneuraminate <=> GM3 + H2O (R03491, EC 3.2.1.18). Catalysed by sialidase-1: CYJ17_0005620, CYJ17_0005625.
